A KEGG organism pathway
Organism: Bacillus tropicus (Prokaryotes > Bacteria > Bacilli > Bacillus)
The steps and any description are KEGG's general ones. This genome's genes are matched to them by orthology.
Only part of this genome's gene assignments is listed here.

## Interactions and regulation (reference wiring, genes placed by orthology)
  FJR70_04130 [agrC] activates FJR70_04125 [agrA] by phosphorylation.
  FJR70_04125 [agrA] induces expression of FJR70_04125 [agrA] and FJR70_04130 [agrC].
  luxS is linked to R-THMF (relation type not given).
  FJR70_04125 [agrA] induces expression of FJR70_26225 [sspA].
  spo0F activates spo0A by phosphorylation.

## Genes
  plC (FJR70_25650): phospholipase C [K01114; EC 3.1.4.3]
  FJR70_26225: serine protease [K01318; EC 3.4.21.19]
  FJR70_02335: GTP cyclohydrolase II [K01497; EC 3.5.4.25]
  trpE (FJR70_28385): anthranilate synthase component I [K01657; EC 4.1.3.27]
  FJR70_28390: aminodeoxychorismate/anthranilate synthase component II [K01658; EC 4.1.3.27]
  FJR70_16395: long-chain-fatty-acid--CoA ligase [K01897; EC 6.2.1.3]
  FJR70_27680: fatty acid--CoA ligase family protein [K01897; EC 6.2.1.3]
  FJR70_09940: ABC transporter permease [K01999]
  FJR70_22955: ABC transporter ATP-binding protein [K02031]
  spo0F (FJR70_20830): two-component system, response regulator, stage 0 sporulation protein F [K02490]
  secA (FJR70_20070): preprotein translocase subunit SecA [K03070; EC 7.4.2.8]
  secE (FJR70_22225): preprotein translocase subunit SecE [K03073]
  secG (FJR70_19750): preprotein translocase subunit SecG [K03075]
  secY (FJR70_05500): preprotein translocase subunit SecY [K03076]
  secY (FJR70_22405): preprotein translocase subunit SecY [K03076]
  FJR70_12620: signal recognition particle protein [K03106; EC 3.6.5.4]
  ftsY (FJR70_12630): fused signal recognition particle receptor [K03110]
  yajC (FJR70_15880): preprotein translocase subunit YajC [K03210]
  yidC (FJR70_19365): membrane protein insertase YidC [K03217]
  yidC (FJR70_21620): YidC family membrane integrase SpoIIIJ [K03217]
  luxS (FJR70_17875): S-ribosylhomocysteine lyase LuxS [K07173; EC 4.4.1.21]
  FJR70_19825: competence protein comp [K07680; EC 2.7.13.3]
  spo0A (FJR70_14630): two-component system, response regulator, stage 0 sporulation protein A [K07699]
  FJR70_04130: GHKL domain-containing protein [K07706; EC 2.7.13.3]
  FJR70_04125: response regulator transcription factor [K07707]
  lsrF (FJR70_04275): 3-hydroxy-5-phosphonooxypentane-2,4-dione thiolase [K08321; EC 2.3.1.245]
  nprB (FJR70_19475): neutral peptidase B [K08777; EC 3.4.24.-]
  lsrB (FJR70_04310): AI-2 transport system substrate-binding protein [K10555]
  FJR70_04305: autoinducer 2 import system permease LsrD [K10557]
  FJR70_02800: anthrolysin O/cereolysin O family cholesterol-dependent cytolysin [K11031]
  lsrK (FJR70_04285): autoinducer-2 kinase [K11216; EC 2.7.1.189]
  ribD (FJR70_02340): bifunctional diaminohydroxyphosphoribosylaminopyrimidine deaminase/5-amino-6-(5-phosphoribosylamino)uracil reductase RibD [K11752; EC 3.5.4.26, 1.1.1.193]
  ribD (FJR70_14310): bifunctional diaminohydroxyphosphoribosylaminopyrimidine deaminase/5-amino-6-(5-phosphoribosylamino)uracil reductase RibD [K11752; EC 3.5.4.26, 1.1.1.193]
  secDF (FJR70_15845): SecD/SecF fusion protein [K12257]
  FJR70_10135: N-acyl homoserine lactonase family protein [K13075; EC 3.1.1.81]
  FJR70_28145: ABC transporter ATP-binding protein [K15583]
  papR (FJR70_20895): regulatory peptide PapR [K20390]
  FJR70_25215: helix-turn-helix transcriptional regulator [K20480]
  FJR70_12185: HAMP domain-containing histidine kinase [K20487; EC 2.7.13.3]

This pathway is Quorum sensing - Bacillus tropicus.
KEGG pathway btro02024
Class: Cellular Processes > Cellular community - prokaryotes
